Organism: Rattus norvegicus (translated from human by orthology)

Regulation collected from pathway and interaction resources:
- Isl1 (Insulin gene enhancer protein ISL-1) induces transcription of [this gene product] [ExTRI, NTNU.Curated; PMID 22595886]

Target: Slc2a10
Identifier: D3ZVY8